Molybdopterin biosynthesis in Methanocaldococcus infernus ME

Class: Cofactor biosynthesis. Proteins placed by automatic annotation (unreviewed entries).

Member: GTP 3',8-cyclase (EC 4.1.99.22). Genes: moaA (Metin_0641, D5VRV7)
  GTP + AH2 + S-adenosyl-L-methionine = (8S)-3',8-cyclo-7,8-dihydroguanosine 5'-triphosphate + 5'-deoxyadenosine + L-methionine + A + H(+) [RHEA:49576]
Member: cyclic pyranopterin monophosphate synthase (EC 4.6.1.17). Genes: moaC (Metin_1001, D5VSV6)
  (8S)-3',8-cyclo-7,8-dihydroguanosine 5'-triphosphate = cyclic pyranopterin phosphate + diphosphate [RHEA:49580]
Other members. Genes: Metin_0096 (D5VQB5), Metin_0146 (D5VQG5)
